Organism: Jeotgalibacillus proteolyticus. Proteins placed by automatic annotation (unreviewed entries).

Member: glutathione gamma-glutamate hydrolase (EC 3.4.19.13); gamma-glutamyltransferase (EC 2.3.2.2). Genes: ggt (C4B60_11630, A0A2S5GBC8)
  glutathione + H2O = L-cysteinylglycine + L-glutamate [RHEA:28807]
  an S-substituted glutathione + H2O = an S-substituted L-cysteinylglycine + L-glutamate [RHEA:59468]
  an N-terminal (5-L-glutamyl)-[peptide] + an alpha-amino acid = 5-L-glutamyl amino acid + an N-terminal L-alpha-aminoacyl-[peptide] [RHEA:23904]
Member: glutathione gamma-glutamate hydrolase (EC 3.4.19.13); gamma-glutamyltransferase (EC 2.3.2.2). Genes: ggt (C4B60_08970, A0A2S5GD77)
  an S-substituted glutathione + H2O = an S-substituted L-cysteinylglycine + L-glutamate [RHEA:59468]
  an N-terminal (5-L-glutamyl)-[peptide] + an alpha-amino acid = 5-L-glutamyl amino acid + an N-terminal L-alpha-aminoacyl-[peptide] [RHEA:23904]
  glutathione + H2O = L-cysteinylglycine + L-glutamate [RHEA:28807]

Pathway: glutathione metabolism (sulfur metabolism) in Jeotgalibacillus proteolyticus.
